Pentose phosphate pathway in Niveomyces insectorum RCEF 264

Class: Carbohydrate degradation. Proteins placed by automatic annotation (unreviewed entries).

Sub-pathway: D-ribose 5-phosphate from D-ribulose 5-phosphate (non-oxidative stage)
Step 1 of 1: ribose-5-phosphate isomerase (EC 5.3.1.6). Genes: SPI_00512 (A0A168A6M1)
  aldehydo-D-ribose 5-phosphate = D-ribulose 5-phosphate [RHEA:14657]

Sub-pathway: D-glyceraldehyde 3-phosphate and beta-D-fructose 6-phosphate from D-ribose 5-phosphate and D-xylulose 5-phosphate (non-oxidative stage)
Step 2 of 3: transaldolase (EC 2.2.1.2). Genes: SPI_03952 (A0A162J1G7), SPI_03545 (A0A162J3S8)
  D-sedoheptulose 7-phosphate + D-glyceraldehyde 3-phosphate = D-erythrose 4-phosphate + beta-D-fructose 6-phosphate [RHEA:17053]

Sub-pathway: D-ribulose 5-phosphate from D-glucose 6-phosphate (oxidative stage)
Step 1 of 3: glucose-6-phosphate dehydrogenase (NADP(+)) (EC 1.1.1.49); glucose-6-phosphate dehydrogenase [NAD(P)(+)] (EC 1.1.1.363). Genes: SPI_05033 (A0A167TW17)
  D-glucose 6-phosphate + NADP(+) = 6-phospho-D-glucono-1,5-lactone + NADPH + H(+) [RHEA:15841]
Step 2 of 3: 6-phosphogluconolactonase (EC 3.1.1.31). Genes: SPI_06484 (A0A167RAD9)
  6-phospho-D-glucono-1,5-lactone + H2O = 6-phospho-D-gluconate + H(+) [RHEA:12556]
Step 3 of 3: phosphogluconate dehydrogenase (NADP(+)-dependent, decarboxylating) (EC 1.1.1.44). Genes: SPI_00802 (A0A168ADN5)
  6-phospho-D-gluconate + NADP(+) = D-ribulose 5-phosphate + CO2 + NADPH [RHEA:10116]

Sub-pathway: D-xylulose 5-phosphate from D-ribulose 5-phosphate (non-oxidative stage)
Step 1 of 1: ribulose-phosphate 3-epimerase (EC 5.1.3.1). Genes: SPI_07616 (A0A167PFN5)
  D-ribulose 5-phosphate = D-xylulose 5-phosphate [RHEA:13677]

Not placed at a step:
Other members. Genes: SPI_05724 (A0A167TH51)
